A KEGG organism pathway
Organism: Emiliania huxleyi (Eukaryotes > Protists > other Eukaryota > Haptophyta)
Derived from the reference map by orthology, which does not show that the pathway is active here.

Interactions and regulation (reference wiring, genes placed by orthology)
GPB2-1 group (GPB2-1, GPB2-2, GPB1-2, GPB1-1) activates EMIHUDRAFT_121888 [PLCB].
3',5'-Cyclic AMP activates EMIHUDRAFT_43649 [PKA].

Genes
GPB2-1 (EMIHUDRAFT_238571): GPB2, beta subunit of a heterotrimeric G-protein [K04536]
GPB2-2 (EMIHUDRAFT_242853): GPB2, beta subunit of a heterotrimeric G-protein [K04536]
GPB1-2 (EMIHUDRAFT_446896): GPB1, beta subunit of a heterotrimeric G-protein [K04536]
GPB1-1 (EMIHUDRAFT_454974): GPB1, beta subunit of a heterotrimeric G-protein [K04536]
EMIHUDRAFT_121888: hypothetical protein [K05858; EC 3.1.4.11]
EMIHUDRAFT_43649: hypothetical protein [K04345; EC 2.7.11.11]
EMIHUDRAFT_43354: hypothetical protein [K04630]
GPA3 (EMIHUDRAFT_521932): GPA3, alpha subunit of a heterotrimeric G-protein [K04630]
EMIHUDRAFT_461487: hypothetical protein [K14685]
PI3K1 (EMIHUDRAFT_632222): phosphatidylinositol-3-kinase [K00922; EC 2.7.1.153]
EMIHUDRAFT_194068: hypothetical protein [K07298; EC 2.7.11.1]

The pathway described above: Hormone signaling - Emiliania huxleyi
KEGG pathway ehx04081
Class: Environmental Information Processing > Signaling molecules and interaction
